LPS core biosynthesis in Microvirga brassicacearum

Class: Bacterial outer membrane biogenesis. Proteins placed by automatic annotation (unreviewed entries).

Member: lipid IVA 3-deoxy-D-manno-octulosonic acid transferase (EC 2.4.99.12). Genes: FEZ63_17715 (A0A5N3P7A2)
  lipid IVA (E. coli) + CMP-3-deoxy-beta-D-manno-octulosonate = alpha-Kdo-(2->6)-lipid IVA (E. coli) + CMP + H(+) [RHEA:28066]
